Teichoic acid biosynthesis - Paraperibacillus esterisolvens
KEGG pathway pest00552
Organism: Paraperibacillus esterisolvens (Prokaryotes > Bacteria > Bacilli > Paraperibacillus)
The steps and any description are KEGG's general ones. This genome's genes are matched to them by orthology.
Only part of this genome's gene assignments is listed here.
Class: Metabolism > Glycan biosynthesis and metabolism

[Reactions]
* Phosphatidylglycerol + Glc2-DAG => GroP-Glc2DAG. Phosphatidylglycerol + Glc2-DAG <=> 1,2-Diacyl-sn-glycerol + GroP-Glc2DAG (R12900, EC 2.7.8.20). Catalysed by lipoteichoic acid synthase: V1501_04815.
* Phosphatidylglycerol + GroP-Glc2DAG => Polyglycerolphosphate lipoteichoic acid. n Phosphatidylglycerol + GroP-Glc2DAG <=> n 1,2-Diacyl-sn-glycerol + Polyglycerolphosphate lipoteichoic acid (R12901). Catalysed by lipoteichoic acid synthase: V1501_04815.
* Phosphatidylglycerol + GroP-Gal-Glc-DAG => Polyglycerolphosphate lipoteichoic acid. n Phosphatidylglycerol + GroP-Gal-Glc-DAG <=> n 1,2-Diacyl-sn-glycerol + Polyglycerolphosphate lipoteichoic acid (R12813). Catalysed by lipoteichoic acid synthase: V1501_04815.
